Organism: Mycolicibacterium fallax. Proteins placed by automatic annotation (unreviewed entries).

Member: trehalose-phosphatase (EC 3.1.3.12). Genes: AWC04_12580 (A0A1X1RAA5)
  alpha,alpha-trehalose 6-phosphate + H2O = alpha,alpha-trehalose + phosphate [RHEA:23420]
Other members. Genes: AWC04_15480 (A0A1X1R7V4)

Pathway: trehalose biosynthesis (glycan biosynthesis) in Mycolicibacterium fallax.
